Cell wall organisation > cutin and suberin > cuticular lipid formation > omega-hydroxy fatty acyl dehydrogenase
Coffea canephora, MapMan bin assignment (PLAZA 5.0)

Identifier: 21.9.1.4
Parent bin: Cell wall organisation > cutin and suberin > cuticular lipid formation

Genes assigned to this bin (1):
- Cc04_g01940
